2528037.3 (emmamglass/ProbioticsAndWomensHealth): Drug metabolism - cytochrome P450
Organism: Eikenella exigua
4 reactions and 8 genes.
The model file names no subsystems; reactions are grouped by the subsystem or pathway that their identifiers have in BiGG, VMH, KEGG or MetaCyc, so a group may be only a fragment of its pathway.
Gene identifiers with a prefix, such as eex:EZJ17_04905, appear to be sequence matches in KEGG and can belong to other species.

1. 4-Glutathionyl Cyclophosphamide Hydrolase (rxn11808_c), EC 2.5.1.18
   Aldophosphamide + GSH <=> 4-Glutathionyl cyclophosphamide + H2O  (cytosol)
   Genes: eex:EZJ17_04905 or cthe:Chro_0852 or eex:EZJ17_03190 or mrm:A7982_02346 or hsi:BOX17_13615 or she:Shewmr4_1759

2. 2-phenyl-1,3-propanediol monocarbamate:NAD+ oxidoreductase (rxn11834_c), EC 1.1.1.1
   2-Phenyl-1,3-propanediol monocarbamate + NAD <=> 3-Carbamoyl-2-phenylpropionaldehyde + NADH + H+  (cytosol)
   Genes: eex:EZJ17_08320 or std:SPPN_10495

3. 4-hydroxy-5-phenyltetrahydro-1,3-oxazin-2-one:NAD+ oxidoreductase (rxn11838_c), EC 1.1.1.1
   4-Hydroxy-5-phenyltetrahydro-1,3-oxazin-2-one + NAD => 5-Phenyl-1,3-oxazinane-2,4-dione + NADH + H+  (cytosol)
   Genes: eex:EZJ17_08320 or std:SPPN_10495

4. alcophosphamide:NAD+ oxidoreductase (rxn11809_c), EC 1.1.1.1
   NADH + H+ + Aldophosphamide <=> Alcophosphamide + NAD  (cytosol)
   Genes: eex:EZJ17_08320 or std:SPPN_10495